A KEGG organism pathway
Organism: Corynebacterium guangdongense (Prokaryotes > Bacteria > Actinomycetota > Corynebacterium)
Derived from the reference map by orthology, which does not show that the pathway is active here.

[Reactions]
L-Tyrosine <=> 3-(4-Hydroxyphenyl)pyruvate. L-Tyrosine + 2-Oxoglutarate <=> 3-(4-Hydroxyphenyl)pyruvate + L-Glutamate (R00734, EC 2.6.1.9). Catalysed by histidinol-phosphate aminotransferase: pat (CGUA_00820), hisC (CGUA_08465).
L-Tyrosine <=> Phenol. L-Tyrosine + H2O <=> Phenol + Pyruvate + Ammonia (R00728, EC 4.1.99.2). Catalysed by tyrosine phenol-lyase: tpl (CGUA_12210).
2,5-Dihydroxybenzoate => Maleylpyruvate. 2,5-Dihydroxybenzoate + Oxygen <=> Maleylpyruvate (R02656, EC 1.13.11.4). Catalysed by gentisate 1,2-dioxygenase: nagI (CGUA_04355).
Maleylpyruvate <=> 3-Fumarylpyruvate (R03868, EC 5.2.1.4). Catalysed by maleylpyruvate isomerase: CGUA_04345.
3-Fumarylpyruvate => Pyruvate + Fumarate. 3-Fumarylpyruvate + H2O <=> Fumarate + Pyruvate (R01085, EC 3.7.1.5). Catalysed by acylpyruvate hydrolase: CGUA_04350.
4-Hydroxyphenylacetaldehyde => 4-Hydroxyphenylethanol. 4-Hydroxyphenylethanol + NAD+ <=> 4-Hydroxyphenylacetaldehyde + NADH + H+ (R04304, EC 1.1.1.90). Catalysed by aryl-alcohol dehydrogenase: xylB1 (CGUA_00245).
Succinate semialdehyde => Succinate. Succinate semialdehyde + NAD+ + H2O <=> Succinate + NADH + H+ (R00713, EC 1.2.1.16). Catalysed by succinate-semialdehyde dehydrogenase / glutarate-semialdehyde dehydrogenase: gabD1 (CGUA_00395), gabD2 (CGUA_01875).
Succinate semialdehyde => Succinate. Succinate semialdehyde + NADP+ + H2O <=> Succinate + NADPH + H+ (R00714, EC 1.2.1.16, 1.2.1.79). Catalysed by succinate-semialdehyde dehydrogenase / glutarate-semialdehyde dehydrogenase: gabD1, gabD2.
3,4-Dihydroxyphenylethyleneglycol <=> 3,4-Dihydroxymandelaldehyde. 3,4-Dihydroxyphenylethyleneglycol + NAD+ <=> 3,4-Dihydroxymandelaldehyde + NADH + H+ (R04880, EC 1.1.1.1). Catalysed by alcohol dehydrogenase, propanol-preferring: adh1 (CGUA_00425), adh2 (CGUA_10560).

This pathway is Tyrosine metabolism - Corynebacterium guangdongense.
KEGG pathway cgf00350
Class: Metabolism > Amino acid metabolism
